# Mismatch repair - Capnocytophaga canimorsus
KEGG pathway ccm03430
Organism: Capnocytophaga canimorsus (Prokaryotes > Bacteria > Bacteroidota > Capnocytophaga)
The steps and any description are KEGG's general ones. This genome's genes are matched to them by orthology.
Class: Genetic Information Processing > Replication and repair

## Genes
Ccan_19310: DNA mismatch repair protein mutS [K03555]
Ccan_13600: MutS2 protein [K07456]
Ccan_08340: DNA mismatch repair protein mutL [K03572]
Ccan_06410: ATP-dependent DNA helicase pcrA [K03657; EC 5.6.2.4]
Ccan_18850: Single-stranded-DNA-specific exonuclease recJ [K07462; EC 3.1.-.-]
Ccan_01270: Helix-destabilizing protein [K03111]
Ccan_10400: DNA polymerase III subunit alpha [K02337; EC 2.7.7.7]
Ccan_07640: DNA polymerase III subunit beta [K02338; EC 2.7.7.7]
Ccan_10750: DNA polymerase III subunit gamma/tau [K02343; EC 2.7.7.7]
Ccan_14510: Uncharacterized protein yqeN [K02340; EC 2.7.7.7]
Ccan_02900: DNA polymerase III subunit delta' [K02341; EC 2.7.7.7]
Ccan_16290: hypothetical protein [K02342; EC 2.7.7.7]
Ccan_20730: DNA polymerase III, epsilon subunit [K02342; EC 2.7.7.7]
Ccan_16090: Conserved putative DNA-directed DNA polymerase [K02342; EC 2.7.7.7]
Ccan_16270: Polydeoxyribonucleotide synthase [NAD+] [K01972; EC 6.5.1.2]
